Organism: Beggiatoa leptomitoformis. Proteins placed by automatic annotation (unreviewed entries).

Other members. Genes: lspA (BLE401_14385, A0A2N9YJL1)

Pathway: lipoprotein biosynthesis (signal peptide cleavage) (protein modification) in Beggiatoa leptomitoformis.
